L-isoleucine biosynthesis in Asparagus officinalis

Class: Amino-acid biosynthesis. Proteins placed by automatic annotation (unreviewed entries).

Sub-pathway: 2-oxobutanoate from L-threonine
Step 1 of 1: threonine ammonia-lyase (EC 4.3.1.19). Genes: A4U43_C07F35660 (A0A5P1EH93)
  L-threonine = 2-oxobutanoate + NH4(+) [RHEA:22108]

Sub-pathway: L-isoleucine from 2-oxobutanoate
Step 2 of 4: ketol-acid reductoisomerase (NADP(+)) (EC 1.1.1.86); ketol-acid reductoisomerase [NAD(P)(+)] (EC 1.1.1.383). Genes: A4U43_C05F27630 (A0A5P1EZ94)
  (2R)-2,3-dihydroxy-3-methylbutanoate + NADP(+) = (2S)-2-acetolactate + NADPH + H(+) [RHEA:22068]
  (2R,3R)-2,3-dihydroxy-3-methylpentanoate + NADP(+) = (S)-2-ethyl-2-hydroxy-3-oxobutanoate + NADPH + H(+) [RHEA:13493]
Step 3 of 4: dihydroxy-acid dehydratase (EC 4.2.1.9). Genes: A4U43_C07F21100 (A0A5P1EDS6)
  (2R)-2,3-dihydroxy-3-methylbutanoate = 3-methyl-2-oxobutanoate + H2O [RHEA:24809]
  (2R,3R)-2,3-dihydroxy-3-methylpentanoate = (S)-3-methyl-2-oxopentanoate + H2O [RHEA:27694]

Not placed at a step:
Other members. Genes: A4U43_C09F5180 (A0A5P1E5G7)
